Organism: Rufibacter tibetensis. Proteins placed by automatic annotation (unreviewed entries).

Sub-pathway: protoheme from protoporphyrin-IX
Step 1 of 1: protoporphyrin ferrochelatase (EC 4.98.1.1); coproporphyrin ferrochelatase (EC 4.99.1.9). Genes: hemH (DC20_10040, A0A0P0CX92)
  heme b + 2 H(+) = protoporphyrin IX + Fe(2+) [RHEA:22584]
  Fe-coproporphyrin III + 2 H(+) = coproporphyrin III + Fe(2+) [RHEA:49572]

Not placed at a step:
Member: coproporphyrinogen III oxidase (coproporphyrin-forming) (EC 1.3.3.15). Genes: DC20_01665 (A0A0P0CUB0)
  coproporphyrinogen III + 3 O2 = coproporphyrin III + 3 H2O2 [RHEA:43436]

Pathway: protoheme biosynthesis (porphyrin-containing compound metabolism) in Rufibacter tibetensis.
